Tetrahydrofolate interconversion in Alcanivorax borkumensis SK2

Class: One-carbon metabolism. Proteins placed by automatic annotation (unreviewed entries).

Member: methylenetetrahydrofolate reductase (NADH) (EC 1.5.1.54); methylenetetrahydrofolate reductase [NAD(P)H] (EC 1.5.1.20). Genes: metF (ABO_2619, Q0VL81)
  (6S)-5-methyl-5,6,7,8-tetrahydrofolate + NAD(+) = (6R)-5,10-methylene-5,6,7,8-tetrahydrofolate + NADH + H(+) [RHEA:19821]
